Organism: Dictyostelium discoideum

Inferred computationally, by protein orthology, from the curated human pathway; names of forms and residue numbers follow that pathway's proteins.

Steps, following the curated links (steps without a link are placed after those that make their inputs):

(1) FUT8 transfers fucosyl group from GDP-Fuc to GlcNAc of NGP
Inputs: NGP + GDP-Fuc
Outputs: NGP:1,6-GlcNAc + GDP
Compartment: Golgi lumen
Catalysed by: FUT8 (DDB_G0278473) [Golgi membrane], glycoprotein 6-alpha-L-fucosyltransferase activity (EC 2.4.1.68)
Where:
  NGP = N-glycan
  GDP-Fuc = GDP-beta-L-fucose(2-)
PMID: 10343104, 10814706, 9949196
Follows, from another pathway: SLC35C1 transports GDP-Fuc from cytosol to Golgi lumen
Followed by: step 2

(2) FUCA1 hydrolyses NGP:1,6-GlcNAc
Inputs: H2O + NGP:1,6-GlcNAc
Outputs: L-fucose + NGP
Compartment: lysosomal lumen
Catalysed by: FUCA1 tetramer, alpha-L-fucosidase activity (EC 3.2.1.51)
Where:
  L-fucose = L-fucopyranose
  FUCA1 tetramer = complex of 4 Homologues of FUCA1
  Homologues of FUCA1 = any of alfA(32-466), FUCA1 (DDB_G0276661)
PMID: 17175120, 10094192

(3) FUT3 transfers L-fucose to Gal1,3GlcNAc
Inputs: Gal1,3GlcNAc group + GDP-Fuc
Outputs: Gal1,3Fuc1,4GlcNAc group + GDP
Compartment: Golgi lumen
Catalysed by: Homologues of FUT3 [Golgi membrane], 3-galactosyl-N-acetylglucosaminide 4-alpha-L-fucosyltransferase activity (EC 2.4.1.65)
Where:
  Gal1,3GlcNAc group = beta-D-galactosyl-(1->3)-N-acetyl-D-glucosaminyl group
  Gal1,3Fuc1,4GlcNAc group = beta-D-galactosyl-(1->3)-[alpha-L-fucosyl-(1->4)]-N-acetyl-D-glucosaminyl group
  Homologues of FUT3 = any of fut10(1-361), fut2(1-361), fut1(1-361), fut5(1-361), fut6(1-361), fut4(1-361), fut7(1-361), fut11(1-361), FUT3
PMID: 7650030
Follows, from another pathway: SLC35C1 transports GDP-Fuc from cytosol to Golgi lumen

Participating genes (12): DDB_G0276661, DDB_G0278473, alfA, fut1, fut10, fut11, fut2, fut3, fut4, fut5, fut6, fut7

Pathway: Reactions specific to the complex N-glycan synthesis pathway
Reactome R-DDI-975578

Part of: N-glycan antennae elongation in the medial/trans-Golgi